Organism: Acidiphilium multivorum AIU301. Proteins placed by automatic annotation (unreviewed entries).

Sub-pathway: XMP from xanthine
Step 1 of 1: xanthine phosphoribosyltransferase (EC 2.4.2.22); hypoxanthine phosphoribosyltransferase (EC 2.4.2.8). Genes: gpt (ACMV_30770, F0J5N0)
  XMP + diphosphate = xanthine + 5-phospho-alpha-D-ribose 1-diphosphate [RHEA:10800]
  GMP + diphosphate = guanine + 5-phospho-alpha-D-ribose 1-diphosphate [RHEA:25424]
  IMP + diphosphate = hypoxanthine + 5-phospho-alpha-D-ribose 1-diphosphate [RHEA:17973]

Pathway: XMP biosynthesis via salvage pathway (purine metabolism) in Acidiphilium multivorum AIU301.
